Organism: Candidatus Kryptobacter tengchongensis. Proteins placed by automatic annotation (unreviewed entries).

Sub-pathway: pyridoxine 5'-phosphate from D-erythrose 4-phosphate
Step 5 of 5: pyridoxine 5'-phosphate synthase (EC 2.6.99.2). Genes: pdxJ (JGI24_00157, A0A656D316)
  3-amino-2-oxopropyl phosphate + 1-deoxy-D-xylulose 5-phosphate = pyridoxine 5'-phosphate + phosphate + 2 H2O + H(+) [RHEA:15265]

Pathway: pyridoxine 5'-phosphate biosynthesis (cofactor biosynthesis) in Candidatus Kryptobacter tengchongensis.
